Glycolysis in Methylovorus glucosotrophus SIP3-4

Genome GCF_000023745.1 (Betaproteobacteria); 9 of 18 orthologous groups present.

- Pgi, Glucose-6-phosphate isomerase (COG0166; EC 5.3.1.9): MSIP34_RS06470 (WP_015830000.1, 551 aa)
  alpha-D-glucose 6-phosphate = beta-D-fructose 6-phosphate
- RbsK, 6-phosphofructokinase, ribokinase family (COG0524; EC 2.7.1.11): MSIP34_RS11405 (WP_015830817.1, 313 aa), MSIP34_RS13845 (WP_015831202.1, 300 aa)
  beta-D-fructose 6-phosphate + ATP = beta-D-fructose 1,6-bisphosphate + ADP + H(+)
- Fba, Fructose bisphosphate aldolase, class II (COG0191; EC 4.1.2.13): MSIP34_RS02480 (WP_015829386.1, 361 aa)
  beta-D-fructose 1,6-bisphosphate = D-glyceraldehyde 3-phosphate + dihydroxyacetone phosphate
- TpiA, Triosephosphate isomerase (COG0149; EC 5.3.1.1): MSIP34_RS03415 (WP_015829527.1, 251 aa)
  D-glyceraldehyde 3-phosphate = dihydroxyacetone phosphate
- GapA, Glyceraldehyde-3-phosphate dehydrogenase (COG0057; EC 1.2.1.12): MSIP34_RS02465 (WP_015829383.1, 332 aa), MSIP34_RS03225 (WP_015829499.1, 361 aa)
  D-glyceraldehyde 3-phosphate + phosphate + NAD(+) = (2R)-3-phospho-glyceroyl phosphate + NADH + H(+)
- Pgk, 3-phosphoglycerate kinase (COG0126; EC 2.7.2.3): MSIP34_RS02470 (WP_015829384.1, 393 aa)
  (2R)-3-phosphoglycerate + ATP = (2R)-3-phospho-glyceroyl phosphate + ADP
- GpmI, Phosphoglycerate mutase, BPG-independent (COG0696; EC 5.4.2.12): MSIP34_RS02805 (WP_015829438.1, 518 aa)
  (2R)-2-phosphoglycerate = (2R)-3-phosphoglycerate
- Eno, Enolase (COG0148; EC 4.2.1.11): MSIP34_RS04385 (WP_013441689.1, 428 aa)
  (2R)-2-phosphoglycerate = phosphoenolpyruvate + H2O
- PykF, Pyruvate kinase (COG0469; EC 2.7.1.40): MSIP34_RS02475 (WP_015829385.1, 478 aa)
  pyruvate + ATP = phosphoenolpyruvate + ADP + H(+)
Not found in this genome: Glk (COG0837), Hxk (COG5026), OxdD (COG2140), PfkA (COG0205), Pfk2 (COG4809), Fba1 (COG3588), FbaB (COG1830), GpmA (COG0588), ApgM (COG3635)
